Phosphatidylglycerol biosynthesis in Streptococcus oralis subsp. oralis

Class: Phospholipid metabolism. Proteins placed by automatic annotation (unreviewed entries).

Sub-pathway: phosphatidylglycerol from CDP-diacylglycerol
Step 1 of 2: CDP-diacylglycerol--glycerol-3-phosphate 1-phosphatidyltransferase (EC 2.7.8.5). Genes: B7712_10100 (A0A1X1I9C8)
  a CDP-1,2-diacyl-sn-glycerol + sn-glycerol 3-phosphate = a 1,2-diacyl-sn-glycero-3-phospho-(1'-sn-glycero-3'-phosphate) + CMP + H(+) [RHEA:12593]
